EMBL GEMs Sulfurospirillum deleyianum DSM 6946: Oxidative Phosphorylation
Organism: Sulfurospirillum deleyianum DSM 6946
12 reactions and 9 genes.
The model file names no subsystems; reactions are grouped by the subsystem or pathway that their identifiers have in BiGG, VMH, KEGG or MetaCyc, so a group may be only a fragment of its pathway.

1. Cytochrome oxidase bd (ubiquinol-8: 2 protons) (periplasm)
   2 H+ [cytosol] + 0.5 O2 [cytosol] + Ubiquinol-8 [cytosol] => H2O [cytosol] + Ubiquinone-8 [cytosol] + 2 H+ [periplasm]
   Genes: WP_012857499.1 and WP_012857500.1

2. Formate dehydrogenase (quinone-8: 2 protons), EC 1.2.2.1
   Formate [cytosol] + 3 H+ [cytosol] + Ubiquinone-8 [cytosol] => CO2 [cytosol] + Ubiquinol-8 [cytosol] + 2 H+ [extracellular space]
   Genes: WP_012855843.1

3. NADH dehydrogenase (ubiquinone-8 )
   H+ + NADH + Ubiquinone-8 => NAD+ + Ubiquinol-8  (cytosol)
   Genes: WP_012857069.1

4. NADPH Quinone Reductase (Ubiquinone-8)
   H+ + NADPH + Ubiquinone-8 => NADP+ + Ubiquinol-8  (cytosol)
   Genes: WP_012856854.1

5. Thioredoxin reductase (NADPH), EC 1.8.1.9
   H+ + NADPH + Oxidized thioredoxin => NADP+ + Reduced thioredoxin  (cytosol)
   Genes: WP_012856138.1

6. Cytochrome oxidase bd (menaquinol-8: 2 protons) (periplasm)
   2 H+ [cytosol] + Menaquinol 8 [cytosol] + 0.5 O2 [cytosol] => H2O [cytosol] + Menaquinone 8 [cytosol] + 2 H+ [periplasm]
   Genes: WP_012857499.1 and WP_012857500.1

7. NADPH Quinone Reductase (Menaquinone-8)
   H+ + Menaquinone 8 + NADPH => Menaquinol 8 + NADP+  (cytosol)
   Genes: WP_012856854.1

8. Dimethyl sulfoxide reductase (Menaquinol 8)
   Menaquinol 8 [cytosol] + Dimethyl sulfoxide [extracellular space] => Menaquinone 8 [cytosol] + Dimethyl sulfide [extracellular space] + H2O [extracellular space]
   Genes: WP_012856537.1 and WP_041666250.1

9. Trimethylamine N-oxide reductase (menaquinol 8)
   Menaquinol 8 [cytosol] + H+ [extracellular space] + Trimethylamine N-oxide [extracellular space] => Menaquinone 8 [cytosol] + H2O [extracellular space] + Trimethylamine [extracellular space]
   Genes: (WP_012856537.1 and WP_012857215.1) or (WP_012856537.1 and WP_041666250.1)

10. Dimethyl sulfoxide reductase (Demethylmenaquinol 8)
   2-Demethylmenaquinol 8 [cytosol] + Dimethyl sulfoxide [extracellular space] => 2-Demethylmenaquinone 8 [cytosol] + Dimethyl sulfide [extracellular space] + H2O [extracellular space]
   Genes: WP_012856537.1 and WP_041666250.1

11. NADPH Quinone Reductase (2-Demethylmenaquinone-8)
   2-Demethylmenaquinone 8 + H+ + NADPH => 2-Demethylmenaquinol 8 + NADP+  (cytosol)
   Genes: WP_012856854.1

12. Trimethylamine N-oxide reductase (demethylmenaquinol 8)
   2-Demethylmenaquinol 8 [cytosol] + H+ [extracellular space] + Trimethylamine N-oxide [extracellular space] => 2-Demethylmenaquinone 8 [cytosol] + H2O [extracellular space] + Trimethylamine [extracellular space]
   Genes: (WP_012856537.1 and WP_012857215.1) or (WP_012856537.1 and WP_041666250.1)

Genes: WP_012857499.1, WP_012857500.1, WP_012856537.1, WP_041666250.1, WP_012855843.1, WP_012857069.1, WP_012856854.1, WP_012857215.1, WP_012856138.1